L-proline biosynthesis in Diaminobutyricimonas aerilata

Class: Amino-acid biosynthesis. Proteins placed by automatic annotation (unreviewed entries).

Sub-pathway: L-glutamate 5-semialdehyde from L-glutamate
Step 1 of 2: glutamate 5-kinase (EC 2.7.2.11). Genes: proB (CLV46_1531, A0A2M9CJA6)
  L-glutamate + ATP = L-glutamyl 5-phosphate + ADP [RHEA:14877]
Step 2 of 2: glutamate-5-semialdehyde dehydrogenase (EC 1.2.1.41). Genes: proA (CLV46_1533, A0A2M9CJB2)
  L-glutamate 5-semialdehyde + phosphate + NADP(+) = L-glutamyl 5-phosphate + NADPH + H(+) [RHEA:19541]

Sub-pathway: L-proline from L-glutamate 5-semialdehyde
Step 1 of 1: pyrroline-5-carboxylate reductase (EC 1.5.1.2). Genes: proC (CLV46_0427, A0A2M9CG92)
  L-proline + NADP(+) = (S)-1-pyrroline-5-carboxylate + NADPH + 2 H(+) [RHEA:14109]
  L-proline + NAD(+) = (S)-1-pyrroline-5-carboxylate + NADH + 2 H(+) [RHEA:14105]

Not placed at a step:
Other members. Genes: CLV46_0124 (A0A2M9CFH7)
